A KEGG organism pathway
Organism: Serratia nevei (Prokaryotes > Bacteria > Enterobacteria > Serratia)
Projected from a reference pathway through KEGG orthologs, so not all of it need apply to this organism.

Genes
  mutS (OI978_02585): DNA mismatch repair protein MutS [K03555]
  mutL (OI978_04765): DNA mismatch repair endonuclease MutL [K03572]
  mutH (OI978_12250): DNA mismatch repair endonuclease MutH [K03573]
  uvrD (OI978_05645): DNA helicase II [K03657; EC 5.6.2.4]
  sbcB (OI978_16000): exodeoxyribonuclease I [K01141; EC 3.1.11.1]
  xseA (OI978_13895): exodeoxyribonuclease VII large subunit [K03601; EC 3.1.11.6]
  xseB (OI978_01605): exodeoxyribonuclease VII small subunit [K03602; EC 3.1.11.6]
  exoX (OI978_23500): exodeoxyribonuclease X [K10857; EC 3.1.11.-]
  recJ (OI978_11440): single-stranded-DNA-specific exonuclease RecJ [K07462; EC 3.1.-.-]
  ssb1 (OI978_08830): single-stranded DNA-binding protein SSB1 [K03111]
  OI978_11800: single-stranded DNA-binding protein [K03111]
  ssb (OI978_27675): single-stranded DNA-binding protein [K03111]
  ssb (OI978_28620): single-stranded DNA-binding protein [K03111]
  OI978_28190: single-stranded DNA-binding protein [K03111]
  dnaE (OI978_12525): DNA polymerase III subunit alpha [K02337; EC 2.7.7.7]
  dnaN (OI978_06420): DNA polymerase III subunit beta [K02338; EC 2.7.7.7]
  dnaX (OI978_01240): DNA polymerase III subunit gamma/tau [K02343; EC 2.7.7.7]
  holA (OI978_00660): DNA polymerase III subunit delta [K02340; EC 2.7.7.7]
  holB (OI978_23670): DNA polymerase III subunit delta' [K02341; EC 2.7.7.7]
  dnaQ (OI978_02295): DNA polymerase III subunit epsilon [K02342; EC 2.7.7.7]
  OI978_16005: DNA polymerase III subunit theta [K02345; EC 2.7.7.7]
  OI978_23480: DNA polymerase III subunit theta [K02345; EC 2.7.7.7]
  OI978_27635: DNA polymerase III subunit theta [K02345; EC 2.7.7.7]
  OI978_04140: DNA polymerase III subunit chi [K02339; EC 2.7.7.7]
  OI978_03490: DNA polymerase III subunit psi [K02344; EC 2.7.7.7]
  ligA (OI978_14600): NAD-dependent DNA ligase LigA [K01972; EC 6.5.1.2]
  dam (OI978_08030): adenine-specific DNA-methyltransferase [K06223; EC 2.1.1.72]
  OI978_13050: Dam family site-specific DNA-(adenine-N6)-methyltransferase [K06223; EC 2.1.1.72]
  OI978_28905: Dam family site-specific DNA-(adenine-N6)-methyltransferase [K06223; EC 2.1.1.72]

Name of this pathway: Mismatch repair - Serratia nevei
KEGG pathway snev03430
Class: Genetic Information Processing > Replication and repair
